L-methionine biosynthesis via salvage pathway in Hydrogeniiclostridium mannosilyticum

Class: Amino-acid biosynthesis. Proteins placed by automatic annotation (unreviewed entries).

Other members. Genes: DPQ25_07930 (A0A328UDS5)
